XMP biosynthesis via de novo pathway in Geobacillus zalihae

Class: Purine metabolism. Proteins placed by automatic annotation (unreviewed entries).

Sub-pathway: XMP from IMP
Step 1 of 1: IMP dehydrogenase (EC 1.1.1.205). Genes: guaB (IC807_13550, A0A1V9BXM8)
  IMP + NAD(+) + H2O = XMP + NADH + H(+) [RHEA:11708]
